One subsystem of AGORA2 Rhizobium leguminosarum Vaf 108, a genome-scale metabolic model of Rhizobium leguminosarum Vaf 108, version 2.01: 10 reactions and 13 genes.

1. 2,5-dioxopentanoate:NADP+ 5-oxidoreductase, EC 1.2.1.3, 1.2.1.26
   2,5-Dioxopentanoate + Water + Nicotinamide adenine dinucleotide phosphate <-> 2-Oxoglutarate + 2 proton + Nicotinamide adenine dinucleotide phosphate - reduced  (cytosol)
   Genes: BMW22_RS29600

2. glucuronate isomerase (D-glucuronate), EC 5.3.1.12
   D-glucuronate <-> D-Fructuronate  (cytosol)
   Genes: BMW22_RS21560

3. Mannonate oxidoreductase, EC 1.1.1.57
   D-Mannonate + Nicotinamide adenine dinucleotide <-> D-Fructuronate + proton + Nicotinamide adenine dinucleotide - reduced  (cytosol)
   Genes: BMW22_RS21565

4. glucuronate isomerase (D-galacturonate), EC 5.3.1.12
   D-Galacturonate <-> D-Tagaturonate  (cytosol)
   Genes: BMW22_RS21560

5. D-mannonate hydrolyase, EC 4.2.1.8
   D-Mannonate -> 2-Dehydro-3-deoxy-D-gluconate + Water  (cytosol)
   Genes: BMW22_RS09465 or BMW22_RS38395

6. 2-dehydro-3-deoxygluconokinase, EC 2.7.1.178, 2.7.1.45
   2-Dehydro-3-deoxy-D-gluconate + ATP -> 2-Dehydro-3-deoxy-D-gluconate 6-phosphate + ADP + proton  (cytosol)
   Genes: BMW22_RS02775

7. ribitol dehydrogenase, EC 1.1.1.56
   Nicotinamide adenine dinucleotide + D-ribitol <-> proton + Nicotinamide adenine dinucleotide - reduced + D-ribulose  (cytosol)
   Genes: BMW22_RS18445 or BMW22_RS32845 or BMW22_RS36440 or BMW22_RS36435

8. D-xylose:NAD+ 1-oxidoreductase, EC 1.1.1.175, 1.1.1.121
   Nicotinamide adenine dinucleotide + aldehydo-D-xylose <-> proton + Nicotinamide adenine dinucleotide - reduced + D-Xylonolactone  (cytosol)
   Genes: BMW22_RS28195

9. xylose isomerase, EC 5.3.1.5
   aldehydo-D-xylose <-> D-xylulose  (cytosol)
   Genes: BMW22_RS24740

10. D-Xylonate hydro-lyase, EC 4.2.1.82
   D-Xylonate -> 2-Dehydro-3-deoxy-D-xylonate + Water  (cytosol)
   Genes: BMW22_RS01135

Subsystem: Pentose and glucuronate interconversions